A KEGG organism pathway
Organism: Cellulomonas iranensis (Prokaryotes > Bacteria > Actinomycetota > Cellulomonas)
Projected from a reference pathway through KEGG orthologs, so not all of it need apply to this organism.

## Reactions
L-Glutamate => L-Glutamyl 5-phosphate. ATP + L-Glutamate <=> ADP + L-Glutamyl 5-phosphate (R00239, EC 2.7.2.11). Catalysed by glutamate 5-kinase: proB (LFM56_06695).
L-Glutamyl 5-phosphate => L-Glutamate 5-semialdehyde. L-Glutamate 5-semialdehyde + Orthophosphate + NADP+ <=> L-Glutamyl 5-phosphate + NADPH + H+ (R03313, EC 1.2.1.41). Catalysed by glutamate-5-semialdehyde dehydrogenase: LFM56_06700.

Name of this pathway: Carbapenem biosynthesis - Cellulomonas iranensis
KEGG pathway cira00332
Class: Metabolism > Biosynthesis of other secondary metabolites
